L-kynurenine degradation in Fasciola hepatica

Class: Amino-acid degradation. Proteins placed by automatic annotation (unreviewed entries).

Sub-pathway: L-alanine and anthranilate from L-kynurenine
Step 1 of 1: kynureninase (EC 3.7.1.3). Genes: D915_009366 (A0A2H1BWB1)
  L-kynurenine + H2O = anthranilate + L-alanine + H(+) [RHEA:16813]
  3-hydroxy-L-kynurenine + H2O = 3-hydroxyanthranilate + L-alanine + H(+) [RHEA:25143]

Not placed at a step:
Other members. Genes: D915_008683 (A0A4E0R535)
